Organism: Helicobacter brantae. Proteins placed by automatic annotation (unreviewed entries).

Other members. Genes: CQA58_04965 (A0A3D8J021)

Pathway: phosphatidylglycerol biosynthesis (phospholipid metabolism) in Helicobacter brantae.
